N-acetyl-D-galactosamine degradation in Candidatus Scatosoma pullistercoris
Subsystem of SRR22360832_bin.23 (ParkinsonLab/Chicken_microbiome), a genome-scale metabolic model of Candidatus Scatosoma pullistercoris. It holds 3 reactions and 3 genes.

1. N-Acetyl-D-glucosamine-6-phosphate amidohydrolase, EC 3.5.1.25, 3.5.1.80
   H2O + N-Acetyl-D-glucosamine 6-phosphate -> Acetate + D-Glucosamine phosphate  (cytosol)
   Genes: k141_146713_4559_3543 or k141_19887_22651_21623
   KEGG R02059; MetaNetX MNXR95528

2. N-Acetyl-D-galactosamine 6-phosphate amidohydrolase, EC 3.5.1.25, 3.5.1.80
   H2O + N-Acetyl-D-galactosamine 6-phosphate <-> Acetate + D-Galactosamine 6-phosphate  (cytosol)
   Genes: k141_146713_4559_3543 or k141_19887_22651_21623
   KEGG R05168; MetaNetX MNXR109369

3. ATP:D-tagatose-6-phosphate 1-phosphotransferase, EC 2.7.1.11
   ATP + D-Tagatose 6-phosphate -> H+ + ADP + D-Tagatose 1,6-biphosphate  (cytosol)
   Genes: k141_217473_261_1322
   KEGG R03236; MetaNetX MNXR102509

Genes: k141_146713_4559_3543, k141_19887_22651_21623, k141_217473_261_1322